N(7)-methylguanine-tRNA biosynthesis in Chryseobacterium flavum

Class: tRNA modification. Proteins placed by automatic annotation (unreviewed entries).

Member: tRNA (guanine(46)-N(7))-methyltransferase (EC 2.1.1.33). Genes: trmB (DRF59_11985, A0A3D9CLE1)
  guanosine(46) in tRNA + S-adenosyl-L-methionine = N(7)-methylguanosine(46) in tRNA + S-adenosyl-L-homocysteine [RHEA:42708]
